phenylpropanoid biosynthesis, initial reactions

Organism: Oryza nivara
Source: OnivaraCyc enzyme list, placed on PMN pathways by enzyme name (computationally predicted pathway/genome database)

Steps:
1. L-phenylalanine => trans-cinnamate + ammonium (EC 4.3.1.25, 4.3.1.24; PHENYLALANINE-AMMONIA-LYASE-RXN)
   enzyme: phenylalanine ammonia-lyase, encoded by ONIVA02G27060, ONIVA02G27090, ONIVA02G27120, ONIVA05G18200, ONIVA04G17220, ONIVA09G08040, ONIVA01G11010, ONIVA06G31320, ONIVA01G06780
2. H+ + trans-cinnamate + dioxygen + NADPH => H2O + NADP+ + 4-coumarate (EC 1.14.13.11; TRANS-CINNAMATE-4-MONOOXYGENASE-RXN)
   enzyme: cinnamate 4-hydroxylase, encoded by ONIVA05G12040, ONIVA08G14240, ONIVA08G14250, ONIVA01G40290

Genes (13): ONIVA02G27060, ONIVA02G27090, ONIVA02G27120, ONIVA05G18200, ONIVA04G17220, ONIVA09G08040, ONIVA01G11010, ONIVA06G31320, ONIVA01G06780, ONIVA05G12040, ONIVA08G14240, ONIVA08G14250, ONIVA01G40290

Identifier: PWY1F-467
Pathway class: Cinnamate Biosynthesis
Part of: superpathway of scopolin and esculin biosynthesis
Linked pathways: 4-coumarate -> free phenylpropanoid acid biosynthesis -> phenylpropanoid biosynthesis -> flavonoid biosynthesis
Evidence in the reference record: experimental
References: PMID 15276452, 9449848, 9235908

Summary (from the reference record of this pathway):
The enzyme catalyzing the reaction from phenylalanin to trans-cinnamate, i.e. phenylalanine ammonia-lyase (PAL) has been characterized in Arabidopsis thaliana [PMID 15276452]. The next step is catalyzed by a cytochrome P450 dependent monooxygenase, i.e. cinnamate-4-hydroxylase that has been found together with its corresponding reductase in Arabidopsis. Its molecular function has been confirmed as recombinant proteins in yeast [PMID 9449848] [PMID 9235908]. Coumarate is a branching compound that gives rise to a variety of secondary compounds such as flavonoids, stilbenes and lignin.
